L-cysteine biosynthesis in Neptunomonas concharum

Class: Amino-acid biosynthesis. Proteins placed by automatic annotation (unreviewed entries).

Sub-pathway: L-cysteine from L-serine
Step 2 of 2: cysteine synthase (EC 2.5.1.47). Genes: cysK (F0U83_04725, A0A5P1R9W3), cysM (F0U83_13365, A0A5P1RH26)
  O-acetyl-L-serine + hydrogen sulfide = L-cysteine + acetate [RHEA:14829]
